A KEGG organism pathway
Organism: Daucus carota (carrot) (Eukaryotes > Plants > Eudicots > Parsley family)
Projected from a reference pathway through KEGG orthologs, so not all of it need apply to this organism.

[Reactions]
* Vindoline + Catharanthine <=> 3',4'-Anhydrovinblastine (R05858). Catalysed by peroxidase PRX1: 108211894, 108215746.
* L-Tryptophan => Tryptamine. L-Tryptophan <=> Tryptamine + CO2 (R00685, EC 4.1.1.105, 4.1.1.28). Catalysed by aromatic-L-amino-acid/L-tryptophan decarboxylase: 108208280, 108208398, 108208429, 108210421, 108213431, 108213777, 108224080.

The pathway described above: Indole alkaloid biosynthesis - Daucus carota (carrot)
KEGG pathway dcr00901
Class: Metabolism > Biosynthesis of other secondary metabolites
